# Benzoate degradation - Actinotignum schaalii
KEGG pathway asg00362
Organism: Actinotignum schaalii (Prokaryotes > Bacteria > Actinomycetota > Actinotignum)
Projected from a reference pathway through KEGG orthologs, so not all of it need apply to this organism.
Class: Metabolism > Xenobiotics biodegradation and metabolism

Reactions
- 2-Hydroxycyclohexane-1-carbonyl-CoA => 2-Oxocyclohexane-1-carbonyl-CoA. 2-Hydroxycyclohexane-1-carbonyl-CoA + NAD+ <=> 2-Oxocyclohexane-1-carbonyl-CoA + NADH + H+ (R05582, EC 1.1.1.-). Catalysed by 2-hydroxycyclohexanecarboxyl-CoA dehydrogenase: FB03_02880.
- 2-Carboxy-2,5-dihydro-5-oxofuran-2-acetate <=> 2-Oxo-2,3-dihydrofuran-5-acetate. 2-Carboxy-2,5-dihydro-5-oxofuran-2-acetate <=> 2-Oxo-2,3-dihydrofuran-5-acetate + CO2 (R03470, EC 4.1.1.44). Catalysed by 4-carboxymuconolactone decarboxylase: FB03_07415.
- Acetoacetyl-CoA => Acetyl-CoA. 2 Acetyl-CoA <=> CoA + Acetoacetyl-CoA (R00238, EC 2.3.1.9). Catalysed by acetyl-CoA C-acetyltransferase: FB03_09020.
